A KEGG organism pathway
Organism: Paracoccus alcaliphilus (Prokaryotes > Bacteria > Alphaproteobacteria > Paracoccus)
The steps and any description are KEGG's general ones. This genome's genes are matched to them by orthology.

## Genes
- secA (JHW40_06290): preprotein translocase subunit SecA [K03070; EC 7.4.2.8]
- secB (JHW40_04730): protein-export chaperone SecB [K03071]
- secD (JHW40_10160): preprotein translocase subunit SecD [K03072]
- secE (JHW40_00125): preprotein translocase subunit SecE [K03073]
- secF (JHW40_10165): preprotein translocase subunit SecF [K03074]
- secG (JHW40_06725): preprotein translocase subunit SecG [K03075]
- secY (JHW40_01575): preprotein translocase subunit SecY [K03076]
- ffh (JHW40_06595): signal recognition particle protein [K03106; EC 3.6.5.4]
- ftsY (JHW40_10445): signal recognition particle-docking protein FtsY [K03110]
- tatB (JHW40_14130): sec-independent protein translocase protein TatB [K03117]
- tatC (JHW40_14135): sec-independent protein translocase protein TatC [K03118]
- JHW40_12485: conjugal transfer protein TraG [K03205; EC 7.4.2.8]
- JHW40_14765: conjugal transfer protein TraG [K03205; EC 7.4.2.8]
- yajC (JHW40_10155): preprotein translocase subunit YajC [K03210]
- yidC (JHW40_01470): membrane protein insertase YidC [K03217]
- tssM (JHW40_21330): type VI secretion system protein ImpL [K11891]
- tssM (JHW40_22315): type VI secretion system protein ImpL [K11891]
- tssL (JHW40_21325): type VI secretion system protein ImpK [K11892]
- icmH (JHW40_22310): type VI secretion system protein ImpK [K11892]
- tssI (JHW40_01755): type VI secretion system secreted protein VgrG [K11904]
- tssI (JHW40_21755): type VI secretion system secreted protein VgrG [K11904]
- tssI (JHW40_22325): type VI secretion system secreted protein VgrG [K11904]
- tssJ (JHW40_22300): type VI secretion system protein VasD [K11906]
- tssH (JHW40_20880): type VI secretion system protein VasG [K11907]
- tssH (JHW40_22385): type VI secretion system protein VasG [K11907]
- tagH (JHW40_22295): type VI secretion system protein [K11913]
- JHW40_09695: TolC family outer membrane protein [K12340]

The pathway described above: Bacterial secretion system - Paracoccus alcaliphilus
KEGG pathway palp03070
Class: Environmental Information Processing > Membrane transport
